Organism: Fistulifera solaris. Proteins placed by automatic annotation (unreviewed entries).

Sub-pathway: L-ornithine and urea from L-arginine
Step 1 of 1: arginase (EC 3.5.3.1). Genes: FisN_3Lh132 (A0A1Z5JHU2), FisN_3Hh132 (A0A1Z5JNV9)
  L-arginine + H2O = urea + L-ornithine [RHEA:20569]

Pathway: urea cycle (nitrogen metabolism) in Fistulifera solaris.
